Riboflavin metabolism in Urinacoccus massiliensis FC2
Subsystem of EMBL GEMs Urinacoccus massiliensis FC2, a genome-scale metabolic model of Urinacoccus massiliensis FC2. It holds 3 reactions and 3 genes.
The model file names no subsystems; reactions are grouped by the subsystem or pathway that their identifiers have in BiGG, VMH, KEGG or MetaCyc, so a group may be only a fragment of its pathway.

1. ACP1 FMN, EC 3.1.3.2
   FMN + H2O -> Phosphate + Riboflavin  (cytosol)
   Genes: WP_072470204.1

2. GTP cyclohydrolase II
   GTP + 3 H2O -> Formate + 2 H+ + Diphosphate + 2 5 Diamino 6 hydroxy 4 5 phosphoribosylamino pyrimidine  (cytosol)
   Genes: WP_072469454.1

3. Diaminohydroxyphosphoribosylaminopyrimidine deaminase
   H+ + H2O + 2 5 Diamino 6 hydroxy 4 5 phosphoribosylamino pyrimidine -> 5-Amino-6-(5'-phosphoribosylamino)uracil + Ammonium  (cytosol)
   Genes: WP_072469648.1